# Folate biosynthesis - Staphylococcus epidermidis RP62A (MRSE)
KEGG pathway ser00790
Organism: Staphylococcus epidermidis RP62A (MRSE) (Prokaryotes > Bacteria > Bacilli > Staphylococcus)
Genes are placed on KEGG's reference pathway by orthology. The organism may not use every step.
Class: Metabolism > Metabolism of cofactors and vitamins

## Tetrahydrofolate biosynthesis, GTP => THF (module M00126, complete in this genome)
1. GTP => Formamidopyrimidine nucleoside triphosphate. GTP + H2O <=> Formamidopyrimidine nucleoside triphosphate (R00428, EC 3.5.4.16). Catalysed by GTP cyclohydrolase IB: SERP0212.
2. Formamidopyrimidine nucleoside triphosphate => 2,5-Diaminopyrimidine nucleoside triphosphate. Formamidopyrimidine nucleoside triphosphate + H2O <=> 2,5-Diaminopyrimidine nucleoside triphosphate + Formate (R05046, EC 3.5.4.16). Catalysed by GTP cyclohydrolase IB: SERP0212.
3. 2,5-Diaminopyrimidine nucleoside triphosphate <=> 2,5-Diamino-6-(5'-triphosphoryl-3',4'-trihydroxy-2'-oxopentyl)-amino-4-oxopyrimidine (R05048, EC 3.5.4.16). Catalysed by GTP cyclohydrolase IB: SERP0212.
4. 2,5-Diamino-6-(5'-triphosphoryl-3',4'-trihydroxy-2'-oxopentyl)-amino-4-oxopyrimidine => 7,8-Dihydroneopterin 3'-triphosphate. 7,8-Dihydroneopterin 3'-triphosphate + H2O <=> 2,5-Diamino-6-(5'-triphosphoryl-3',4'-trihydroxy-2'-oxopentyl)-amino-4-oxopyrimidine (R04639, EC 3.5.4.16). Catalysed by GTP cyclohydrolase IB: SERP0212.
5. 7,8-Dihydroneopterin 3'-triphosphate => Dihydroneopterin phosphate. Reaction R04638. No gene is listed for this step.
6. Dihydroneopterin phosphate => 7,8-Dihydroneopterin. Reaction R04621. No gene is listed for this step.
Alternative to steps 5-6: 7,8-Dihydroneopterin 3'-triphosphate => 7,8-Dihydroneopterin. 7,8-Dihydroneopterin 3'-triphosphate + 3 H2O <=> 7,8-Dihydroneopterin + 3 Orthophosphate (R04620, EC 3.1.3.1). Catalysed by alkaline phosphatase: SERP2208.
7. 7,8-Dihydroneopterin => 6-(Hydroxymethyl)-7,8-dihydropterin. 7,8-Dihydroneopterin <=> Glycolaldehyde + 6-(Hydroxymethyl)-7,8-dihydropterin (R03504, EC 4.1.2.25). Catalysed by 7,8-dihydroneopterin aldolase/epimerase/oxygenase: folB (SERP0154).
8. 6-(Hydroxymethyl)-7,8-dihydropterin => 6-Hydroxymethyl-7,8-dihydropterin diphosphate. ATP + 6-(Hydroxymethyl)-7,8-dihydropterin <=> AMP + 6-Hydroxymethyl-7,8-dihydropterin diphosphate (R03503, EC 2.7.6.3). Catalysed by 2-amino-4-hydroxy-6-hydroxymethyldihydropteridine diphosphokinase: folK (SERP0155).
9. From the product of step 7: 6-(Hydroxymethyl)-7,8-dihydropterin => Dihydropteroate. 6-(Hydroxymethyl)-7,8-dihydropterin + 4-Aminobenzoate <=> Dihydropteroate + H2O (R03066, EC 2.5.1.15). Catalysed by dihydropteroate synthase: folP (SERP0153).
10. From the product of step 8: 6-Hydroxymethyl-7,8-dihydropterin diphosphate => Dihydropteroate. 6-Hydroxymethyl-7,8-dihydropterin diphosphate + 4-Aminobenzoate <=> Diphosphate + Dihydropteroate (R03067, EC 2.5.1.15). Catalysed by dihydropteroate synthase: folP.
11. Dihydropteroate => Dihydrofolate. ATP + Dihydropteroate + L-Glutamate <=> ADP + Orthophosphate + Dihydrofolate (R02237, EC 6.3.2.12, 6.3.2.17). Catalysed by dihydrofolate synthase / folylpolyglutamate synthase: folC (SERP1227).
12. Dihydrofolate <=> Tetrahydrofolate. Tetrahydrofolate + NAD+ <=> Dihydrofolate + NADH + H+ (R00936, EC 1.5.1.3). Catalysed by dihydrofolate reductase: folA-1 (SERP1002), folA-2 (SERP1581). Alternatively: Tetrahydrofolate + NADP+ <=> Dihydrofolate + NADPH + H+ (R00939, EC 1.5.1.3). Catalysed by dihydrofolate reductase: folA-1, folA-2.

## PreQ1 biosynthesis, GTP => 7-Aminomethyl-7-deazaguanine (module M00988, complete in this genome)
1. GTP => Formamidopyrimidine nucleoside triphosphate. Reaction R00428 (SERP0212), as in step 1 of module M00126.
2. Formamidopyrimidine nucleoside triphosphate => 2,5-Diaminopyrimidine nucleoside triphosphate. Reaction R05046 (SERP0212), as in step 2 of module M00126.
3. 2,5-Diaminopyrimidine nucleoside triphosphate => 2,5-Diamino-6-(5'-triphosphoryl-3',4'-trihydroxy-2'-oxopentyl)-amino-4-oxopyrimidine. Reaction R05048 (SERP0212), as in step 3 of module M00126.
4. 2,5-Diamino-6-(5'-triphosphoryl-3',4'-trihydroxy-2'-oxopentyl)-amino-4-oxopyrimidine => 7,8-Dihydroneopterin 3'-triphosphate. Reaction R04639 (SERP0212), as in step 4 of module M00126.
5. 7,8-Dihydroneopterin 3'-triphosphate => 6-Carboxy-5,6,7,8-tetrahydropterin. 7,8-Dihydroneopterin 3'-triphosphate + H2O <=> 6-Carboxy-5,6,7,8-tetrahydropterin + Acetaldehyde + Triphosphate (R09959, EC 4.1.2.50). Catalysed by 6-pyruvoyltetrahydropterin/6-carboxytetrahydropterin synthase: SERP0372.
6. 6-Carboxy-5,6,7,8-tetrahydropterin => 7-Carboxy-7-carbaguanine. 6-Carboxy-5,6,7,8-tetrahydropterin <=> 7-Carboxy-7-carbaguanine + Ammonia (R10002, EC 4.3.99.3). Catalysed by 7-carboxy-7-deazaguanine synthase: SERP0371.
7. 7-Carboxy-7-carbaguanine => 7-Cyano-7-carbaguanine. 2 ATP + Ammonia + 7-Carboxy-7-carbaguanine <=> 2 AMP + 2 Diphosphate + 7-Cyano-7-carbaguanine (R09978, EC 6.3.4.20). Catalysed by 7-cyano-7-deazaguanine synthase: SERP0373.
8. 7-Cyano-7-carbaguanine => 7-Aminomethyl-7-carbaguanine. 7-Aminomethyl-7-carbaguanine + 2 NADP+ <=> 7-Cyano-7-carbaguanine + 2 NADPH + 2 H+ (R07605, EC 1.7.1.13). Catalysed by 7-cyano-7-deazaguanine reductase: SERP0394.

## Molybdenum cofactor biosynthesis, GTP => molybdenum cofactor (module M00880, complete in this genome)
1. GTP => (8S)-3',8-Cyclo-7,8-dihydroguanosine 5'-triphosphate. GTP + S-Adenosyl-L-methionine + Reduced acceptor <=> (8S)-3',8-Cyclo-7,8-dihydroguanosine 5'-triphosphate + 5'-Deoxyadenosine + L-Methionine + Acceptor (R09394, EC 4.1.99.22). Catalysed by GTP 3',8-cyclase: moaA (SERP1850).
2. (8S)-3',8-Cyclo-7,8-dihydroguanosine 5'-triphosphate => Precursor Z. (8S)-3',8-Cyclo-7,8-dihydroguanosine 5'-triphosphate + H2O <=> Precursor Z + Diphosphate (R11372, EC 4.6.1.17). Catalysed by cyclic pyranopterin monophosphate synthase: moaC (SERP1856).
3. Precursor Z => Molybdopterin. Precursor Z + 2 Thiocarboxy-[sulfur-carrier protein] <=> Molybdopterin + 2 Sulfur-carrier protein (R09395, EC 2.8.1.12). Catalysed by molybdopterin synthase catalytic subunit: moaE (SERP1853).
4. Molybdopterin => Adenylated molybdopterin. ATP + Molybdopterin <=> Diphosphate + Adenylated molybdopterin (R09726, EC 2.7.7.75). Catalysed by molybdopterin adenylyltransferase: moaB (SERP1857).
5. Adenylated molybdopterin => Molybdoenzyme molybdenum cofactor. Adenylated molybdopterin + Molybdate <=> Molybdoenzyme molybdenum cofactor + AMP + H2O (R09735, EC 2.10.1.1). Catalysed by molybdopterin molybdotransferase: SERP1855.

## Further reactions
GTP => 2,5-Diamino-6-(5-phospho-D-ribosylamino)pyrimidin-4(3H)-one. GTP + 4 H2O <=> Formate + 2,5-Diamino-6-(5-phospho-D-ribosylamino)pyrimidin-4(3H)-one + 2 Orthophosphate (R00425, EC 3.5.4.25). Catalysed by 3,4-dihydroxy 2-butanone 4-phosphate synthase / GTP cyclohydrolase II: ribBA (SERP1326).
7,8-Dihydroneopterin 3'-triphosphate => 6-Pyruvoyltetrahydropterin. 7,8-Dihydroneopterin 3'-triphosphate <=> 6-Pyruvoyltetrahydropterin + Triphosphate (R04286, EC 4.2.3.12). Catalysed by 6-pyruvoyltetrahydropterin/6-carboxytetrahydropterin synthase: SERP0372.
7,8-Dihydroneopterin => 7,8-Dihydroxanthopterin. 7,8-Dihydroneopterin + Oxygen <=> 7,8-Dihydroxanthopterin + Formate + Glycolaldehyde (R11037, EC 1.13.11.81). Catalysed by 7,8-dihydroneopterin aldolase/epimerase/oxygenase: folB.
7,8-Dihydroneopterin <=> 7,8-Dihydromonapterin (R11073, EC 5.1.99.8). Catalysed by 7,8-dihydroneopterin aldolase/epimerase/oxygenase: folB.
Dihydrofolate <=> Folate. Dihydrofolate + NAD+ <=> Folate + NADH + H+ (R02235, EC 1.5.1.3). Catalysed by dihydrofolate reductase: folA-1, folA-2.
Folate => Tetrahydrofolate. Tetrahydrofolate + 2 NAD+ <=> Folate + 2 NADH + 2 H+ (R00937, EC 1.5.1.3). Catalysed by dihydrofolate reductase: folA-1, folA-2.
Tetrahydrofolate <=> THF-L-glutamate. ATP + Tetrahydrofolate + L-Glutamate <=> ADP + Orthophosphate + THF-L-glutamate (R00942, EC 6.3.2.17). Catalysed by dihydrofolate synthase / folylpolyglutamate synthase: folC.
Folate => Tetrahydrofolate. Tetrahydrofolate + 2 NADP+ <=> Folate + 2 NADPH + 2 H+ (R00940, EC 1.5.1.3). Catalysed by dihydrofolate reductase: folA-1, folA-2.
Dihydrofolate <=> Folate. Dihydrofolate + NADP+ <=> Folate + NADPH + H+ (R02236, EC 1.5.1.3). Catalysed by dihydrofolate reductase: folA-1, folA-2.
7,8-Dihydrobiopterin => Tetrahydrobiopterin. Tetrahydrobiopterin + NADP+ <=> 7,8-Dihydrobiopterin + NADPH + H+ (R11765, EC 1.5.1.3). Catalysed by dihydrofolate reductase: folA-1, folA-2.
Molybdoenzyme molybdenum cofactor => Guanylyl molybdenum cofactor. Molybdoenzyme molybdenum cofactor + GTP <=> Guanylyl molybdenum cofactor + Diphosphate (R11581, EC 2.7.7.77). Catalysed by molybdenum cofactor guanylyltransferase: mobA (SERP1851).
Chorismate => 4-Amino-4-deoxychorismate. Chorismate + L-Glutamine <=> 4-Amino-4-deoxychorismate + L-Glutamate (R01716, EC 2.6.1.85). Catalysed by para-aminobenzoate synthetase component II: pabA (SERP0374).
THF-polyglutamate <=> THF-polyglutamate. ATP + THF-polyglutamate(n) + L-Glutamate <=> ADP + Orthophosphate + THF-polyglutamate(n+1) (R04241, EC 6.3.2.17). Catalysed by dihydrofolate synthase / folylpolyglutamate synthase: folC.

## Modules complete in this genome
Tetrahydrofolate biosynthesis, GTP => THF (M00126)
Molybdenum cofactor biosynthesis, GTP => molybdenum cofactor (M00880)
PreQ1 biosynthesis, GTP => 7-Aminomethyl-7-deazaguanine (M00988)
